# Phenylalanine metabolism - Neisseria dentiae
KEGG pathway ndn00360
Organism: Neisseria dentiae (Prokaryotes > Bacteria > Betaproteobacteria > Neisseria)
Projected from a reference pathway through KEGG orthologs, so not all of it need apply to this organism.
Class: Metabolism > Amino acid metabolism

[Reactions]
* Phenylpyruvate <=> L-Phenylalanine. L-Phenylalanine + 2-Oxoglutarate <=> Phenylpyruvate + L-Glutamate (R00694, EC 2.6.1.1, 2.6.1.57, 2.6.1.9). Catalysed by aspartate aminotransferase: H3L92_07180; histidinol-phosphate aminotransferase: H3L92_06485; aromatic-amino-acid transaminase: H3L92_03945.
* D-Phenylalanine => Phenylpyruvate. D-Phenylalanine + H2O + Quinone <=> Phenylpyruvate + Ammonia + Hydroquinone (R01374, EC 1.4.5.1). Catalysed by D-amino-acid dehydrogenase: H3L92_08180.
* Phenylpyruvate => 2-Hydroxyphenylacetate. Phenylpyruvate + Oxygen <=> 2-Hydroxyphenylacetate + CO2 (R01372, EC 1.13.11.27). Catalysed by 4-hydroxyphenylpyruvate dioxygenase: hppD (H3L92_00055).
